Amino acids and related molecules in Angelakisella massiliensis Marseille P3217
Subsystem of EMBL GEMs Angelakisella massiliensis Marseille P3217, a genome-scale metabolic model of Angelakisella massiliensis Marseille P3217. It holds 7 reactions and 4 genes.
The model file names no subsystems; reactions are grouped by the subsystem or pathway that their identifiers have in BiGG, VMH, KEGG or MetaCyc, so a group may be only a fragment of its pathway.

- Acetyl-CoA + H2O + 2,3,4,5-Tetrahydrodipicolinate => CoA + N Acetyl L 2 amino 6 oxopimelate in the cytosol. Tetrahydrodipicolinate acetyltransferase (EC 2.3.1.-, 2.3.1.89), no gene assigned.
- L-Glutamate + N Acetyl L 2 amino 6 oxopimelate => 2-Oxoglutarate + N6 Acetyl LL 2 6 diaminopimelate in the cytosol. Acetyl L L diaminopimelate aminotransferase, no gene assigned.
- H2O + N6 Acetyl LL 2 6 diaminopimelate <=> LL-2,6-Diaminoheptanedioate + Acetate in the cytosol. N6 acetyl LL 2 6 diaminoheptanedioate amidohydrolase, encoded by WP_071434280.1.
- D-Alanyl-D-alanine + H2O => 2 D-Alanine in the extracellular space. D alanyl aminopeptidase (EC 3.4.13.22), encoded by WP_071430431.1.
- L-Glutamate + 3-(Imidazol-4-yl)-2-oxopropyl phosphate => 2-Oxoglutarate + H+ + L-Histidinol phosphate in the cytosol. Histidinol phosphate transaminase (EC 2.6.1.9), encoded by WP_071434121.1.
- N2-Acetyl-L-ornithine + L-Glutamate <=> N-Acetyl-L-glutamate + L Ornithine in the cytosol. Ornithine transacetylase (EC 2.3.1.35), no gene assigned.
- H+ + H2O + 1-(5-Phosphoribosyl)-AMP => 1-(5-Phosphoribosyl)-5-[(5-phosphoribosylamino)methylideneamino]imidazole-4-carboxamide in the cytosol. Phosphoribosyl AMP cyclohydrolase (EC 3.5.4.19), encoded by WP_071434130.1.

Genes: WP_071434280.1, WP_071430431.1, WP_071434121.1, WP_071434130.1